Pathway: Cysteine and methionine metabolism - Blautia parvula
KEGG pathway blar00270
Organism: Blautia parvula (Prokaryotes > Bacteria > Clostridia > Blautia)
Derived from the reference map by orthology, which does not show that the pathway is active here.
Class: Metabolism > Amino acid metabolism

Cysteine and methionine are sulfur-containing amino acids. Cysteine is synthesized from serine through different pathways in different organism groups. In bacteria and plants, cysteine is converted from serine (via acetylserine) by transfer of hydrogen sulfide. In animals, methionine-derived homocysteine is used as sulfur source and its condensation product with serine (cystathionine) is converted to cysteine. Cysteine is metabolized to pyruvate in multiple routes. Methionine is an essential amino acid, which animals cannot synthesize. In bacteria and plants, methionine is synthesized from aspartate. S-Adenosylmethionine (SAM), synthesized from methionine and ATP, is a methyl group donor in many important transfer reactions including DNA methylation for regulation of gene expression. SAM may also be used to regenerate methionine in the methionine salvage pathway.

Cysteine biosynthesis, serine => cysteine (module M00021, complete in this genome):
(1) L-Serine <=> O-Acetyl-L-serine. L-Serine + Acetyl-CoA <=> O-Acetyl-L-serine + CoA (R00586, EC 2.3.1.30). Catalysed by serine O-acetyltransferase: cysE (LC508_10340).
(2) O-Acetyl-L-serine + Hydrogen sulfide => L-Cysteine. O-Acetyl-L-serine + Hydrogen sulfide <=> L-Cysteine + Acetate (R00897, EC 2.5.1.47). Catalysed by cysteine synthase: cysK (LC508_09095), cysK (LC508_21860).

Methionine biosynthesis, aspartate => homoserine => methionine (module M00017, partly present):
(1) L-Aspartate => 4-Phospho-L-aspartate. ATP + L-Aspartate <=> ADP + 4-Phospho-L-aspartate (R00480, EC 2.7.2.4). Catalysed by aspartate kinase: LC508_02165, LC508_09745.
(2) 4-Phospho-L-aspartate => L-Aspartate 4-semialdehyde. L-Aspartate 4-semialdehyde + Orthophosphate + NADP+ <=> 4-Phospho-L-aspartate + NADPH + H+ (R02291, EC 1.2.1.11). Catalysed by aspartate-semialdehyde dehydrogenase: asd (LC508_01480).
(3) L-Aspartate 4-semialdehyde <=> L-Homoserine. L-Homoserine + NAD+ <=> L-Aspartate 4-semialdehyde + NADH + H+ (R01773, EC 1.1.1.3). Catalysed by homoserine dehydrogenase: LC508_07855, LC508_23275. Alternatively: L-Homoserine + NADP+ <=> L-Aspartate 4-semialdehyde + NADPH + H+ (R01775, EC 1.1.1.3). Catalysed by homoserine dehydrogenase: LC508_07855, LC508_23275.
(4) L-Homoserine <=> O-Succinyl-L-homoserine. Succinyl-CoA + L-Homoserine <=> CoA + O-Succinyl-L-homoserine (R01777, EC 2.3.1.46). Catalysed by homoserine O-succinyltransferase/O-acetyltransferase: metA (LC508_27390).
(5) O-Succinyl-L-homoserine => L-Cystathionine. Reaction R03260. No gene is listed for this step.
(6) From the product of step 3: L-Homoserine => O-Phospho-L-homoserine. Reaction R01771. No gene is listed for this step.
(7) O-Phospho-L-homoserine => L-Cystathionine. Reaction R13363. No gene is listed for this step.
(8) L-Cystathionine => L-Homocysteine. L-Cystathionine + H2O <=> L-Homocysteine + Ammonia + Pyruvate (R01286, EC 4.4.1.13). Catalysed by cysteine-S-conjugate beta-lyase: LC508_19135.
(9) L-Homocysteine => L-Methionine. 5-Methyltetrahydrofolate + L-Homocysteine <=> Tetrahydrofolate + L-Methionine (R00946, EC 2.1.1.13). Catalysed by 5-methyltetrahydrofolate--homocysteine methyltransferase: LC508_27405.

Cysteine biosynthesis, methionine => cysteine (module M00609, partly present):
(1) L-Methionine => S-Adenosyl-L-methionine. Orthophosphate + Diphosphate + S-Adenosyl-L-methionine <=> ATP + L-Methionine + H2O (R00177, EC 2.5.1.6). Catalysed by S-adenosylmethionine synthetase: metK (LC508_20745).
(2) S-Adenosyl-L-methionine => S-Adenosyl-L-homocysteine. Reaction R10404. No gene is listed for this step.
(3) S-Adenosyl-L-homocysteine => S-Ribosyl-L-homocysteine. S-Adenosyl-L-homocysteine + H2O <=> S-Ribosyl-L-homocysteine + Adenine (R00194, EC 3.2.2.9). Catalysed by adenosylhomocysteine nucleosidase: LC508_22140.
(4) S-Ribosyl-L-homocysteine => L-Homocysteine. S-Ribosyl-L-homocysteine <=> (S)-4,5-Dihydroxypentane-2,3-dione + L-Homocysteine (R01291, EC 4.4.1.21). Catalysed by S-ribosylhomocysteine lyase: LC508_10130.
(5) L-Homocysteine => L-Cystathionine. Reaction R10305. No gene is listed for this step.
(6) L-Cystathionine <=> L-Cysteine. Reaction R01001. No gene is listed for this step.

Further reactions:
- S-Adenosylmethioninamine => 5'-Methylthioadenosine. S-Adenosylmethioninamine + Putrescine <=> 5'-Methylthioadenosine + Spermidine (R01920, EC 2.5.1.16). Catalysed by spermidine synthase: speE (LC508_07725).
- 5'-Methylthioadenosine => 5-Methylthio-D-ribose. 5'-Methylthioadenosine + H2O <=> Adenine + 5-Methylthio-D-ribose (R01401, EC 3.2.2.9). Catalysed by adenosylhomocysteine nucleosidase: LC508_22140.
- 5'-Methylthioadenosine => S-Methyl-5-thio-D-ribose 1-phosphate. 5'-Methylthioadenosine + Orthophosphate <=> Adenine + S-Methyl-5-thio-D-ribose 1-phosphate (R01402, EC 2.4.2.28). Catalysed by purine-nucleoside/S-methyl-5'-thioadenosine phosphorylase / adenosine deaminase: pgeF (LC508_02670).
- S-Adenosyl-L-methionine => S-Adenosyl-L-homocysteine. S-Adenosyl-L-methionine + DNA cytosine <=> S-Adenosyl-L-homocysteine + 5-Methylcytosine in DNA (R04858, EC 2.1.1.37). Catalysed by DNA (cytosine-5)-methyltransferase 1: dcm (LC508_06345).
- Methanethiol => L-Methionine. O-Acetyl-L-homoserine + Methanethiol <=> L-Methionine + Acetate (R00651, EC 2.5.1.49). Catalysed by O-acetylhomoserine (thiol)-lyase: LC508_09090, LC508_19590.
- L-Homoserine => O-Acetyl-L-homoserine. Acetyl-CoA + L-Homoserine <=> CoA + O-Acetyl-L-homoserine (R01776, EC 2.3.1.31). Catalysed by homoserine O-succinyltransferase/O-acetyltransferase: metA.
- O-Acetyl-L-homoserine => L-Homocysteine. O-Acetyl-L-homoserine + Hydrogen sulfide <=> L-Homocysteine + Acetate (R01287, EC 2.5.1.49). Catalysed by O-acetylhomoserine (thiol)-lyase: LC508_09090, LC508_19590.
- O-Acetyl-L-homoserine => L-Homocysteine. O-Acetyl-L-homoserine + Thiosulfate + Thioredoxin + H+ <=> L-Homocysteine + Sulfite + Thioredoxin disulfide + Acetate (R02026). Catalysed by O-acetylhomoserine (thiol)-lyase: LC508_09090, LC508_19590.
- 2-Oxobutanoate <=> (S)-2-Aminobutanoate. (S)-2-Aminobutanoate + 2-Oxoglutarate <=> 2-Oxobutanoate + L-Glutamate (R10991, EC 2.6.1.42). Catalysed by branched-chain amino acid aminotransferase: LC508_13315.
- L-Cysteine <=> Pyruvate. L-Cysteine + H2O <=> Hydrogen sulfide + Pyruvate + Ammonia (R00782, EC 4.4.1.13). Catalysed by cysteine-S-conjugate beta-lyase: LC508_19135.
- 3-Sulfino-L-alanine => 3-Sulfinylpyruvate. 3-Sulfino-L-alanine + 2-Oxoglutarate <=> 3-Sulfinylpyruvate + L-Glutamate (R02619, EC 2.6.1.1). Catalysed by aspartate aminotransferase: LC508_23735.
- Mercaptopyruvate => 3-Mercaptolactate. 3-Mercaptolactate + NAD+ <=> Mercaptopyruvate + NADH + H+ (R03104, EC 1.1.1.27). Catalysed by L-lactate dehydrogenase: LC508_14185, LC508_15305.
- L-Cysteine <=> Mercaptopyruvate. L-Cysteine + 2-Oxoglutarate <=> Mercaptopyruvate + Glutamate (R00896, EC 2.6.1.1). Catalysed by aspartate aminotransferase: LC508_23735.
- L-Cysteate <=> 3-Sulfopyruvate. L-Cysteate + 2-Oxoglutarate <=> 3-Sulfopyruvate + L-Glutamate (R02433, EC 2.6.1.1). Catalysed by aspartate aminotransferase: LC508_23735.
- D-Cysteine => Pyruvate. D-Cysteine + H2O <=> Hydrogen sulfide + Ammonia + Pyruvate (R01874, EC 4.4.1.15). Catalysed by D-cysteine desulfhydrase: LC508_08310.
- L-Cystine => Thiocysteine. L-Cystine + H2O <=> Pyruvate + Ammonia + Thiocysteine (R02408, EC 4.4.1.13). Catalysed by cysteine-S-conjugate beta-lyase: LC508_19135.
- L-Serine => Dehydroalanine. L-Serine <=> Dehydroalanine + H2O (R00590, EC 4.3.1.17). Catalysed by L-serine dehydratase: sdaAB (LC508_01200), sdaAA (LC508_01205).
- O-Phospho-L-serine <=> 3-Phosphonooxypyruvate. O-Phospho-L-serine + 2-Oxoglutarate <=> 3-Phosphonooxypyruvate + L-Glutamate (R04173, EC 2.6.1.52). Catalysed by phosphoserine aminotransferase: serC (LC508_01255).
- 3-Phosphonooxypyruvate <=> 3-Phospho-D-glycerate. 3-Phospho-D-glycerate + NAD+ <=> 3-Phosphonooxypyruvate + NADH + H+ (R01513, EC 1.1.1.95). Catalysed by D-3-phosphoglycerate dehydrogenase / 2-oxoglutarate reductase: LC508_01260, LC508_06780, LC508_15055.
- O-Phospho-L-serine => L-Cysteine. O-Phospho-L-serine + Hydrogen sulfide <=> L-Cysteine + Orthophosphate (R07274, EC 2.5.1.47). Catalysed by cysteine synthase: cysK.

Modules complete in this genome:
- Cysteine biosynthesis, serine => cysteine (M00021)
